Pathway: Base excision repair - Eubacterium sulci
KEGG pathway euu03410
Organism: Eubacterium sulci (Prokaryotes > Bacteria > Clostridia > unclassified Anaerovoracaceae)
Projected from a reference pathway through KEGG orthologs, so not all of it need apply to this organism.
Class: Genetic Information Processing > Replication and repair

Base excision repair (BER) is the predominant DNA damage repair pathway for the processing of small base lesions, derived from oxidation and alkylation damages. BER is normally defined as DNA repair initiated by lesion-specific DNA glycosylases and completed by either of the two sub-pathways: short-patch BER where only one nucleotide is replaced and long-patch BER where 2-13 nucleotides are replaced. Each sub-pathway of BER relies on the formation of protein complexes that assemble at the site of the DNA lesion and facilitate repair in a coordinated fashion. This process of complex formation appears to provide an increase in specificity and efficiency to the BER pathway, thereby facilitating the maintenance of genome integrity by preventing the accumulation of highly toxic repair intermediates.

## Genes
  ADJ67_06245: hypothetical protein [K03660; EC 3.2.2.-, 4.2.99.18]
  ADJ67_04065: endonuclease III [K10773; EC 3.2.2.-, 4.2.99.18]
  ADJ67_03440: uracil-DNA glycosylase [K03648; EC 3.2.2.27]
  ADJ67_02375: hypothetical protein [K10563; EC 3.2.2.23, 4.2.99.18]
  ADJ67_07715: exodeoxyribonuclease III [K01142; EC 3.1.11.2]
  ADJ67_01485: DNA ligase [K01972; EC 6.5.1.2]
